One subsystem of Gut microbiome atlas model msp_1056, a genome-scale metabolic model of unclassified Sutterella (metagenomic species pangenome msp_1056): 37 reactions.
The model file names no subsystems; reactions are grouped by the subsystem or pathway that their identifiers have in BiGG, VMH, KEGG or MetaCyc, so a group may be only a fragment of its pathway.

1. rxn00107, EC 2.7.4.6
   ATP + 2'-Deoxy-5-hydroxymethylcytidine-5'-diphosphate <=> ADP + 2'-Deoxy-5-hydroxymethylcytidine-5'-triphosphate  (cytosol)

2. ATP:nucleoside-diphosphate phosphatransferase, EC 2.7.4.6
   ATP + UDP <=> ADP + UTP  (cytosol)

3. UTP:ammonia ligase(ADP-forming), EC 6.3.4.2
   ATP + NH3 + UTP <=> ADP + Phosphate + CTP + 2 H+  (cytosol)

4. ATP:nucleoside-diphosphate phosphatransferase, EC 2.7.4.6
   ATP + CDP <=> ADP + CTP  (cytosol)

5. UTP:ammonia ligase(ADP-forming), EC 6.3.4.2
   H2O + ATP + L-Glutamine + UTP => ADP + Phosphate + L-Glutamate + CTP + 2 H+  (cytosol)

6. Ribonucleotide reductase: UTP, EC 1.17.4.2
   UTP + trdrd => H2O + dUTP + trdox  (cytosol)

7. dUTP nucleotidohydrolase, EC 3.6.1.19, 3.6.1.23
   H2O + dUTP => PPi + dUMP  (cytosol)

8. ATP:dTMP phosphotransferase, EC 2.7.4.4, 2.7.4.9
   ATP + dUMP <=> ADP + dUDP  (cytosol)

9. ATP:nucleoside-diphosphate phosphatransferase, EC 2.7.4.6
   ATP + dUDP <=> ADP + dUTP  (cytosol)

10. 5'-nucleotidase (dUMP), EC 3.1.3.5, 3.1.3.5
   H2O + dUMP => Phosphate + H+ + Deoxyuridine  (cytosol)

11. ATP:deoxyuridine 5'-phosphotransferase, EC 2.7.1.21
   ATP + Deoxyuridine => ADP + dUMP  (cytosol)

12. deoxyuridine:orthophosphate 2-deoxy-D-ribosyltransferase, EC 2.4.2.1, 2.4.2.4, 2.4.2.23, 2.4.2.2
   Phosphate + H+ + Deoxyuridine <=> Uracil + deoxyribose-1-phosphate  (cytosol)

13. UMP:pyrophosphate phosphoribosyltransferase, EC 2.4.2.9
   Uracil + PRPP => PPi + UMP  (cytosol)

14. ATP:nucleoside-phosphate phosphotransferase, EC 2.7.4.4, 2.7.4.14, 2.7.4.22, 2.7.4.-
   ATP + UMP <=> ADP + UDP  (cytosol)

15. Uridine 5'-monophosphate phosphohydrolase, EC 3.1.3.5, 3.1.3.5
   H2O + UMP => Phosphate + H+ + Uridine  (cytosol)

16. Orotidine-5'-phosphate carboxy-lyase, EC 4.1.1.23
   H+ + Orotidylic acid <=> CO2 + UMP  (cytosol)

17. Cytidine-5'-monophosphate phosphohydrolase, EC 3.1.3.5, 3.1.3.5
   H2O + CMP => Phosphate + H+ + Cytidine  (cytosol)

18. ATP:CMP phosphotransferase, EC 2.7.4.14
   ATP + CMP <=> ADP + CDP  (cytosol)

19. Carbon-dioxide:L-glutamine amido-ligase (ADP-forming,, EC 6.3.5.5
   H2O + 2 ATP + L-Glutamine + H2CO3 => 2 ADP + Phosphate + L-Glutamate + H+ + Carbamoylphosphate  (cytosol)

20. Carbamoyl-phosphate:L-aspartate carbamoyltransferase, EC 2.1.3.2
   L-Aspartate + Carbamoylphosphate => Phosphate + 2 H+ + N-Carbamoyl-L-aspartate  (cytosol)

21. (S)-Dihydroorotate amidohydrolase, EC 3.5.2.3
   H2O + S-Dihydroorotate <=> H+ + N-Carbamoyl-L-aspartate  (cytosol)

22. Cytosine aminohydrolase, EC 3.5.4.1
   H2O + H+ + Cytosine => NH3 + Uracil  (cytosol)

23. 5-Methylcytosine aminohydrolase, EC 3.5.4.1
   H2O + H+ + 5-Methylcytosine => NH3 + Thymine  (cytosol)

24. ATP:dTMP phosphotransferase, EC 2.7.4.12, 2.7.4.9
   ATP + dTMP <=> ADP + dTDP  (cytosol)

25. 5,6-Dihydrouracil amidohydrolase, EC 3.5.2.2
   H2O + Hydrouracil => H+ + 3-Ureidopropanoate  (cytosol)

26. N-Carbamoyl-beta-alanine amidohydrolase, EC 3.5.1.6
   H2O + 2 H+ + 3-Ureidopropanoate => CO2 + NH3 + beta-Alanine  (cytosol)

27. 5,6-Dihydrothymine amidohydrolase, EC 3.5.2.2
   H2O + Dihydrothymine => H+ + 3-Ureidoisobutyrate  (cytosol)

28. 3-Ureidoisobutyrate amidohydrolase, EC 3.5.1.6
   H2O + 2 H+ + 3-Ureidoisobutyrate => CO2 + NH3 + 3-Aminoisobutanoate  (cytosol)

29. ATP:pseudouridine 5'-phosphotransferase, EC 2.7.1.83
   ATP + Pseudouridine => ADP + Pseudouridine 5'-phosphate  (cytosol)

30. 2',3'-Cyclic UMP 3'-nucleotidohydrolase, EC 3.1.4.16
   H2O + 2',3'-Cyclic UMP => 3'-UMP  (cytosol)

31. Uridine 3'-monophosphate phosphohydrolase, EC 3.1.3.6
   H2O + 3'-UMP => Phosphate + H+ + Uridine  (cytosol)

32. 2',3'-Cyclic CMP 3'-nucleotidohydrolase, EC 3.1.4.16
   H2O + 2',3'-Cyclic CMP => 3'-CMP  (cytosol)

33. Cytidine 3'-phosphate phosphohydrolase, EC 3.1.3.6
   H2O + 3'-CMP => Phosphate + H+ + Cytidine  (cytosol)

34. TRDR, EC 1.6.4.5, 1.8.1.9
   NADP + trdrd => NADPH + H+ + trdox  (cytosol)

35. 2'-Deoxyuridine 5'-diphosphate:oxidized-thioredoxin, EC 1.17.4.1
   UDP + trdrd => H2O + dUDP + trdox  (cytosol)

36. (S)-dihydroorotate:quinone oxidoreductase, EC 1.3.5.2
   S-Dihydroorotate + Chinone => Orotate + Quinol  (cytosol)

37. Orotidine-5'-phosphate:pyrophosphate phosphoribosyltransferase, EC 2.4.2.10
   PRPP + Orotate => PPi + Orotidylic acid  (cytosol)

Subsystem: Pyrimidine metabolism